Clusters of the STRING functional association network
Organism: Monosiga brevicollis
Each line gives the genes, then the name.

A9UQP0_MONBE, A9USE6_MONBE, A9UX63_MONBE, A9UYY9_MONBE, A9UZX8_MONBE, A9V032_MONBE, A9V046_MONBE, A9V058_MONBE, A9V0Q8_MONBE, MBCDH17, A9V2L9_MONBE, A9V2Q3_MONBE, A9V3S1_MONBE, A9V813_MONBE, A9V862_MONBE, A9V8G8_MONBE, A9V9V2_MONBE, A9VDY3_MONBE, A9VDZ4_MONBE -> Mixed, incl. Multifunctional anion exchangers, and Plasma membrane tubulation
A9USE6_MONBE, A9UX63_MONBE, A9UZX8_MONBE, A9V032_MONBE, A9V046_MONBE, A9V058_MONBE, A9V0Q8_MONBE, MBCDH17, A9V3S1_MONBE, A9V813_MONBE, A9V862_MONBE, A9V9V2_MONBE, A9VDY3_MONBE, A9VDZ4_MONBE -> Mixed, incl. Multifunctional anion exchangers, and PA14 domain
A9USE6_MONBE, A9UX63_MONBE, A9V046_MONBE, A9V862_MONBE, A9V9V2_MONBE, A9VDZ4_MONBE -> Sulfate permease family
A9UZX8_MONBE, A9V0Q8_MONBE, MBCDH17, A9V3S1_MONBE, A9V813_MONBE, A9VDY3_MONBE -> Mixed, incl. Protein ENHANCED DISEASE RESISTANCE 2, C-terminal, and PA14 domain
A9UNK2_MONBE, A9UNM8_MONBE, A9UPM7_MONBE, A9UQT5_MONBE, A9URL7_MONBE, A9URM2_MONBE, A9URX4_MONBE, A9US15_MONBE, A9USB4_MONBE, A9UT31_MONBE, A9UU55_MONBE, A9UV31_MONBE, A9UVW0_MONBE, A9UVX6_MONBE, A9UVY6_MONBE, A9UWA0_MONBE, A9UWT3_MONBE, A9UWU3_MONBE, A9UX76_MONBE, A9UXV1_MONBE, A9UXX9_MONBE, A9UYT3_MONBE, A9UZQ1_MONBE, A9UZT4_MONBE, A9UZU0_MONBE, A9V014_MONBE, A9V0T2_MONBE, A9V110_MONBE, A9V1H6_MONBE, A9V250_MONBE, A9V2I2_MONBE, A9V2N7_MONBE, A9V2N8_MONBE, A9V2N9_MONBE, A9V2P0_MONBE, A9V3L7_MONBE, A9V4E7_MONBE, A9V4T6_MONBE, A9V4X4_MONBE, A9V5K3_MONBE, A9V6V9_MONBE, A9V770_MONBE, A9V7H3_MONBE, A9V7U5_MONBE, A9V8R6_MONBE, A9V8U3_MONBE, A9V9I2_MONBE, A9VAM1_MONBE, A9VB65_MONBE, A9VBQ1_MONBE, A9VBU8_MONBE, A9VC74_MONBE, A9VCA9_MONBE, A9VCQ9_MONBE, A9VDB2_MONBE, A9VDF3_MONBE, A9VDV4_MONBE -> Mixed, incl. Cyclic nucleotide metabolic process, and GPCR downstream signalling
A9UPM7_MONBE, A9URL7_MONBE, A9URM2_MONBE, A9USB4_MONBE, A9UU55_MONBE, A9UVX6_MONBE, A9UWT3_MONBE, A9UWU3_MONBE, A9UXX9_MONBE, A9UZQ1_MONBE, A9UZU0_MONBE, A9V014_MONBE, A9V0T2_MONBE, A9V110_MONBE, A9V2N7_MONBE, A9V2N8_MONBE, A9V2N9_MONBE, A9V2P0_MONBE, A9V3L7_MONBE, A9V4E7_MONBE, A9V4X4_MONBE, A9V6V9_MONBE, A9V7H3_MONBE, A9V7U5_MONBE, A9V8R6_MONBE, A9V8U3_MONBE, A9V9I2_MONBE, A9VAM1_MONBE, A9VB65_MONBE, A9VBQ1_MONBE, A9VCQ9_MONBE, A9VDB2_MONBE, A9VDF3_MONBE -> Cyclic nucleotide metabolic process, and GTPase complex
A9UPM7_MONBE, A9URL7_MONBE, A9URM2_MONBE, A9USB4_MONBE, A9UWT3_MONBE, A9UWU3_MONBE, A9UZQ1_MONBE, A9V014_MONBE, A9V0T2_MONBE, A9V110_MONBE, A9V3L7_MONBE, A9V4E7_MONBE, A9V4X4_MONBE, A9V8R6_MONBE, A9V8U3_MONBE, A9V9I2_MONBE, A9VAM1_MONBE, A9VDF3_MONBE -> Mixed, incl. GTPase complex, and G-protein alpha-subunit binding
A9UPM7_MONBE, A9URL7_MONBE, A9URM2_MONBE, A9UWU3_MONBE, A9UZQ1_MONBE, A9V0T2_MONBE, A9V110_MONBE, A9V3L7_MONBE, A9V4X4_MONBE, A9V8R6_MONBE, A9V9I2_MONBE, A9VDF3_MONBE -> GTPase complex, and G-protein alpha-subunit binding
A9URM2_MONBE, A9UZQ1_MONBE, A9V3L7_MONBE, A9V4X4_MONBE, A9V8R6_MONBE, A9V9I2_MONBE -> GTPase complex, and Class A/1 (Rhodopsin-like receptors)
A9UU55_MONBE, A9UVX6_MONBE, A9UXX9_MONBE, A9UZU0_MONBE, A9V2N7_MONBE, A9V6V9_MONBE, A9V7H3_MONBE, A9VB65_MONBE, A9VBQ1_MONBE, A9VCQ9_MONBE, A9VDB2_MONBE -> Cyclic nucleotide metabolic process
A9UU55_MONBE, A9UVX6_MONBE, A9UZU0_MONBE, A9V6V9_MONBE, A9V7H3_MONBE, A9VCQ9_MONBE -> Haem-NO-binding, and Receptor, ligand binding region
A9UNK2_MONBE, A9UNM8_MONBE, A9UQT5_MONBE, A9URX4_MONBE, A9US15_MONBE, A9UT31_MONBE, A9UV31_MONBE, A9UVY6_MONBE, A9UWA0_MONBE, A9UX76_MONBE, A9UZT4_MONBE, A9V1H6_MONBE, A9V250_MONBE, A9V2I2_MONBE, A9V4T6_MONBE, A9V770_MONBE, A9VBU8_MONBE, A9VC74_MONBE, A9VCA9_MONBE, A9VDV4_MONBE -> Mixed, incl. Glucagon-like Peptide-1 (GLP1) regulates insulin secretion, and Aquaporin-mediated transport
A9UNM8_MONBE, A9UQT5_MONBE, A9US15_MONBE, A9UV31_MONBE, A9UVY6_MONBE, A9UZT4_MONBE, A9V1H6_MONBE, A9V2I2_MONBE, A9V4T6_MONBE, A9V770_MONBE, A9VBU8_MONBE, A9VC74_MONBE, A9VDV4_MONBE -> Glucagon-like Peptide-1 (GLP1) regulates insulin secretion, and Cyclic nucleotide binding
A9UQT5_MONBE, A9UVY6_MONBE, A9UZT4_MONBE, A9V770_MONBE, A9VC74_MONBE, A9VDV4_MONBE -> PKA activation, and cGMP binding
A9UNK2_MONBE, A9URX4_MONBE, A9UT31_MONBE, A9UWA0_MONBE, A9V250_MONBE, A9VCA9_MONBE -> Water channel activity, and Glycerol metabolic process
A9UNS1_MONBE, A9UPA9_MONBE, A9UQ03_MONBE, A9UQC2_MONBE, A9UQE8_MONBE, A9UQL9_MONBE, A9UR26_MONBE, A9URY7_MONBE, A9UTY4_MONBE, A9UU67_MONBE, A9UV95_MONBE, A9UW53_MONBE, A9UWI9_MONBE, A9UXG9_MONBE, A9UXY8_MONBE, A9UYS3_MONBE, A9UZH8_MONBE, A9UZT9_MONBE, A9UZV1_MONBE, A9V0S7_MONBE, A9V0Z8_MONBE, A9V1R6_MONBE, A9V3N1_MONBE, A9V3R1_MONBE, A9V412_MONBE, A9V594_MONBE, A9V5G1_MONBE, A9V6Z3_MONBE, A9V7K2_MONBE, A9V8D5_MONBE, A9VA73_MONBE, A9VAP8_MONBE, A9VDH5_MONBE -> Mixed, incl. Anchoring of the basal body to the plasma membrane, and Lysine methyltransferase
A9UNS1_MONBE, A9UPA9_MONBE, A9UQC2_MONBE, A9UQE8_MONBE, A9UQL9_MONBE, A9UR26_MONBE, A9URY7_MONBE, A9UTY4_MONBE, A9UW53_MONBE, A9UWI9_MONBE, A9UXG9_MONBE, A9UXY8_MONBE, A9UZV1_MONBE, A9V0S7_MONBE, A9V0Z8_MONBE, A9V1R6_MONBE, A9V3N1_MONBE, A9V3R1_MONBE, A9V412_MONBE, A9V594_MONBE, A9V5G1_MONBE, A9V7K2_MONBE, A9V8D5_MONBE, A9VA73_MONBE, A9VAP8_MONBE, A9VDH5_MONBE -> Mixed, incl. Anchoring of the basal body to the plasma membrane, and Lysine methyltransferase
A9UPA9_MONBE, A9UQE8_MONBE, A9UTY4_MONBE, A9UWI9_MONBE, A9UXG9_MONBE, A9UXY8_MONBE, A9V0S7_MONBE, A9V0Z8_MONBE, A9V1R6_MONBE, A9V594_MONBE, A9V7K2_MONBE, A9V8D5_MONBE -> Mixed, incl. B9-type C2 domain, and Lysine methyltransferase
A9UPA9_MONBE, A9UQE8_MONBE, A9UXG9_MONBE, A9V0S7_MONBE, A9V7K2_MONBE -> B9-type C2 domain, and Ciliary membrane
A9UNS1_MONBE, A9URY7_MONBE, A9UW53_MONBE, A9UZV1_MONBE, A9V3N1_MONBE, A9V3R1_MONBE, A9V412_MONBE, A9V5G1_MONBE, A9VA73_MONBE, A9VAP8_MONBE, A9VDH5_MONBE -> Mixed, incl. Centrosome cycle, and mRNA stabilization
A9UNS1_MONBE, A9URY7_MONBE, A9V3N1_MONBE, A9V412_MONBE, A9V5G1_MONBE, A9VA73_MONBE -> Mixed, incl. Regulation of centrosome duplication, and Protein localization to centrosome
A9UQ03_MONBE, A9UU67_MONBE, A9UV95_MONBE, A9UYS3_MONBE, A9UZH8_MONBE, A9UZT9_MONBE, A9V6Z3_MONBE -> Mixed, incl. protein-N-terminal asparagine amidohydrolase activity, and Aminoacyltransferase activity
A9UNL7_MONBE, A9UP25_MONBE, A9UU92_MONBE, A9V4N9_MONBE, A9VE52_MONBE -> Nucleoside phosphatase GDA1/CD39, and Deoxycytidylate deaminase-related
A9UPH9_MONBE, A9UQZ2_MONBE, A9URI8_MONBE, A9URS2_MONBE, A9UTD5_MONBE, A9UUA4_MONBE, A9UV33_MONBE, A9V0F0_MONBE, A9V169_MONBE, A9V6F8_MONBE, A9V6M1_MONBE, A9V7F7_MONBE, A9VC18_MONBE, A9VCN7_MONBE -> Mixed, incl. Box C/D snoRNP assembly, and ASTRA complex
A9UQZ2_MONBE, A9URI8_MONBE, A9UTD5_MONBE, A9UUA4_MONBE, A9UV33_MONBE, A9V6M1_MONBE, A9VC18_MONBE -> PIH1 N-terminal domain, and ASTRA complex
A9UNT1_MONBE, A9UNW7_MONBE, A9UR30_MONBE, A9UTU2_MONBE, A9UU70_MONBE, A9UVC1_MONBE, A9UXG5_MONBE, A9UXY1_MONBE, A9UZG7_MONBE, A9V1Q6_MONBE, A9V802_MONBE, A9V8V8_MONBE, A9V9N8_MONBE, A9VAW8_MONBE, A9VE60_MONBE -> Mixed, incl. COMM domain, and Leukocyte cell-cell adhesion
A9UNT1_MONBE, A9UNW7_MONBE, A9UR30_MONBE, A9UTU2_MONBE, A9UVC1_MONBE, A9UXY1_MONBE, A9UZG7_MONBE, A9V8V8_MONBE, A9VAW8_MONBE, A9VE60_MONBE -> COMM domain, and Vacuolar protein sorting protein 26 related
A9UNW7_MONBE, A9UTU2_MONBE, A9UXY1_MONBE, A9VAW8_MONBE, A9VE60_MONBE -> COMM domain, and Cullin family protein binding
A9USQ2_MONBE, A9UVM4_MONBE, A9UWC0_MONBE, A9V3Z7_MONBE, A9V4V5_MONBE, A9VBK5_MONBE, A9VD97_MONBE -> Mixed, incl. Coiled-coil domain-containing protein CCDC148/CCDC112, and Maintenance of cell number
A9UPQ2_MONBE, A9UQH3_MONBE, A9USM1_MONBE, A9UUV2_MONBE, A9UV38_MONBE, A9V113_MONBE, A9V1G8_MONBE, A9V2A6_MONBE, A9V643_MONBE, A9V660_MONBE, A9V7D2_MONBE, A9VDS1_MONBE -> Cation channel complex, and VASt domain
A9UQH3_MONBE, A9UV38_MONBE, A9V643_MONBE, A9V660_MONBE, A9VDS1_MONBE -> Cation channel complex
A9UNU0_MONBE, A9UQH0_MONBE, A9UR10_MONBE, A9URS6_MONBE, A9USR5_MONBE, A9UT21_MONBE, A9UTG5_MONBE, A9UUJ6_MONBE, A9UXC4_MONBE, A9UXH8_MONBE, A9UXV9_MONBE, A9UYF7_MONBE, A9UYF8_MONBE, A9UZ70_MONBE, A9UZZ7_MONBE, A9V048_MONBE, A9V064_MONBE, A9V0L3_MONBE, A9V1T6_MONBE, A9V249_MONBE, A9V3E4_MONBE, A9V4G2_MONBE, A9V4U7_MONBE, A9V5P0_MONBE, A9V5V7_MONBE, A9V750_MONBE, A9V760_MONBE, A9V7M3_MONBE, A9V7T2_MONBE, A9V9H6_MONBE, A9VD19_MONBE -> Mixed, incl. Protein kinase C activity, and Superoxide anion generation
A9UNU0_MONBE, A9UQH0_MONBE, A9UR10_MONBE, A9USR5_MONBE, A9UXH8_MONBE, A9UXV9_MONBE, A9UYF7_MONBE, A9UYF8_MONBE, A9UZ70_MONBE, A9UZZ7_MONBE, A9V048_MONBE, A9V064_MONBE, A9V1T6_MONBE, A9V3E4_MONBE, A9V4G2_MONBE, A9V5V7_MONBE, A9V750_MONBE, A9V7T2_MONBE, A9V9H6_MONBE, A9VD19_MONBE -> Mixed, incl. Protein kinase C activity, and Superoxide anion generation
A9UNU0_MONBE, A9USR5_MONBE, A9UYF7_MONBE, A9UYF8_MONBE, A9UZ70_MONBE, A9V048_MONBE, A9V1T6_MONBE, A9V3E4_MONBE, A9V4G2_MONBE, A9V750_MONBE, A9V9H6_MONBE, A9VD19_MONBE -> Protein kinase C activity, and Arfaptin-like domain
A9USR5_MONBE, A9V048_MONBE, A9V1T6_MONBE, A9V3E4_MONBE, A9V750_MONBE, A9V9H6_MONBE, A9VD19_MONBE -> Disinhibition of SNARE formation, and Arfaptin-like domain
A9UPY9_MONBE, A9V0Q7_MONBE, A9V1U2_MONBE, A9V579_MONBE, A9V783_MONBE, A9VD80_MONBE -> Mixed, incl. Positive regulation of phosphatidylinositol 3-kinase signaling, and Rab-binding domain FIP-RBD
A9UQH0_MONBE, A9UR10_MONBE, A9UXH8_MONBE, A9UZZ7_MONBE, A9V5V7_MONBE -> FAD-binding 8, and Superoxide anion generation
A9URS6_MONBE, A9UT21_MONBE, A9UTG5_MONBE, A9UUJ6_MONBE, A9UXC4_MONBE, A9V0L3_MONBE, A9V249_MONBE, A9V4U7_MONBE, A9V5P0_MONBE, A9V760_MONBE, A9V7M3_MONBE -> Mixed, incl. Organic anion transporters, and Cellular component maintenance
A9UTG5_MONBE, A9UUJ6_MONBE, A9V0L3_MONBE, A9V249_MONBE, A9V4U7_MONBE -> Organic anion transporters, and Exocytic process
A9UP13_MONBE, A9UPQ3_MONBE, A9UQJ5_MONBE, A9UQS3_MONBE, A9UQU5_MONBE, A9UQV0_MONBE, A9URB8_MONBE, A9URF0_MONBE, A9URX7_MONBE, A9US13_MONBE, A9US14_MONBE, A9USI1_MONBE, A9USL5_MONBE, A9UTR9_MONBE, A9UTU9_MONBE, A9UUE3_MONBE, A9UV42_MONBE, A9UV48_MONBE, A9UVA2_MONBE, A9UVY5_MONBE, A9UWW3_MONBE, A9UWX1_MONBE, A9UX44_MONBE, A9UYL4_MONBE, A9UYL5_MONBE, A9UZ48_MONBE, A9UZ87_MONBE, A9UZ89_MONBE, A9UZD6_MONBE, A9V0D2_MONBE, A9V0I3_MONBE, A9V0S2_MONBE, A9V0Y4_MONBE, A9V1Q3_MONBE, A9V3Q8_MONBE, A9V485_MONBE, A9V4G7_MONBE, A9V4H7_MONBE, A9V4K9_MONBE, A9V595_MONBE, A9V607_MONBE, A9V659_MONBE, A9V780_MONBE, A9V7E1_MONBE, A9V7F5_MONBE, A9V8G5_MONBE, A9VB15_MONBE, A9VBA8_MONBE, A9VBG3_MONBE, A9VC28_MONBE, A9VCK2_MONBE, A9VDL3_MONBE -> Citrate cycle (TCA cycle), and Alanine, aspartate and glutamate metabolism
